# Glycosphingolipid biosynthesis - globo and isoglobo series - Vespa crabro (European hornet)
KEGG pathway vcrb00603
Organism: Vespa crabro (European hornet) (Eukaryotes > Animals > Insects > Hymenoptera)
Derived from the reference map by orthology, which does not show that the pathway is active here.
Class: Metabolism > Glycan biosynthesis and metabolism

## Reactions
* Lactosylceramide => Globotriaosylceramide. UDP-D-galactose + Lactosylceramide <=> UDP + Globotriaosylceramide (R05960, EC 2.4.1.228). Catalysed by lactosylceramide 4-alpha-galactosyltransferase: 124422506.
* Globoside => Globotriaosylceramide. H2O + Globoside <=> N-Acetyl-D-galactosamine + Globotriaosylceramide (R05963, EC 3.2.1.52). Catalysed by hexosaminidase: 124425636, Hexo1 (124431414).
* Galactosylgloboside => Globo-H. GDP-L-fucose + Galactosylgloboside <=> GDP + Globo-H (R05968, EC 2.4.1.69). Catalysed by galactoside 2-L-fucosyltransferase 1/2: 124422476.
* Forssman antigen => Globoside. H2O + Forssman antigen <=> N-Acetyl-D-galactosamine + Globoside (R05966, EC 3.2.1.49). Catalysed by alpha-N-acetylgalactosaminidase: 124428864.
* Globoside => IV4-alpha-Gal-Gb4Cer. UDP-D-galactose + Globoside <=> UDP + IV4-alpha-Gal-Gb4Cer (R11376, EC 2.4.1.228). Catalysed by lactosylceramide 4-alpha-galactosyltransferase: 124422506.
* NORint => NOR2 antigen. UDP-D-galactose + NORint <=> UDP + NOR2 antigen (R11377, EC 2.4.1.228). Catalysed by lactosylceramide 4-alpha-galactosyltransferase: 124422506.
